Molybdopterin biosynthesis in Romboutsia weinsteinii

Class: Cofactor biosynthesis. Proteins placed by automatic annotation (unreviewed entries).

Member: molybdopterin molybdotransferase (EC 2.10.1.1). Genes: CHL78_013710 (A0A371J130), CHL78_010420 (A0A371J333), CHL78_010425 (A0A371J337), CHL78_006780 (A0A371J5E5)
  adenylyl-molybdopterin + molybdate = Mo-molybdopterin + AMP + H(+) [RHEA:35047]
Member: GTP 3',8-cyclase (EC 4.1.99.22). Genes: moaA (CHL78_010315, A0A371J311), moaA (CHL78_003765, A0A371J8P5)
  GTP + AH2 + S-adenosyl-L-methionine = (8S)-3',8-cyclo-7,8-dihydroguanosine 5'-triphosphate + 5'-deoxyadenosine + L-methionine + A + H(+) [RHEA:49576]
Member: cyclic pyranopterin monophosphate synthase (EC 4.6.1.17). Genes: moaC (CHL78_010320, A0A371J312)
  (8S)-3',8-cyclo-7,8-dihydroguanosine 5'-triphosphate = cyclic pyranopterin phosphate + diphosphate [RHEA:49580]
Other members. Genes: CHL78_010310 (A0A371J314)
